RNA biosynthesis > RNA polymerase II-dependent transcription > transcription elongation > PAF1C transcription initiation and elongation complex
Solanum tuberosum, MapMan bin assignment (Mercator4 v7, UniTato)

Identifier: 14.3.5.1
Parent bin: RNA biosynthesis > RNA polymerase II-dependent transcription > transcription elongation
Child terms with annotated genes: RNA biosynthesis > RNA polymerase II-dependent transcription > transcription elongation > PAF1C transcription initiation and elongation complex > component *(ELF7/PAF1) (1); RNA biosynthesis > RNA polymerase II-dependent transcription > transcription elongation > PAF1C transcription initiation and elongation complex > component *(VIP4/LEO1) (1); RNA biosynthesis > RNA polymerase II-dependent transcription > transcription elongation > PAF1C transcription initiation and elongation complex > component *(VIP5/RTF1) (1); RNA biosynthesis > RNA polymerase II-dependent transcription > transcription elongation > PAF1C transcription initiation and elongation complex > component *(VIP6/CTR9) (1); RNA biosynthesis > RNA polymerase II-dependent transcription > transcription elongation > PAF1C transcription initiation and elongation complex > component *(CDC73/PHP) (1); 14 > 3 > 5 > 1 > 6 (2)

RNA biosynthesis > RNA polymerase II-dependent transcription > transcription elongation > PAF1C transcription initiation and elongation complex > component *(ELF7/PAF1) (1):
Soltu.DM.03G035770

RNA biosynthesis > RNA polymerase II-dependent transcription > transcription elongation > PAF1C transcription initiation and elongation complex > component *(VIP4/LEO1) (1):
- Soltu.DM.03G029360

RNA biosynthesis > RNA polymerase II-dependent transcription > transcription elongation > PAF1C transcription initiation and elongation complex > component *(VIP5/RTF1) (1):
- Soltu.DM.02G017990

RNA biosynthesis > RNA polymerase II-dependent transcription > transcription elongation > PAF1C transcription initiation and elongation complex > component *(VIP6/CTR9) (1):
- Soltu.DM.07G012480

RNA biosynthesis > RNA polymerase II-dependent transcription > transcription elongation > PAF1C transcription initiation and elongation complex > component *(CDC73/PHP) (1):
Soltu.DM.06G015090

14 > 3 > 5 > 1 > 6 (2):
Soltu.DM.07G012200, Soltu.DM.12G025980
